Isopentenyl diphosphate biosynthesis via DXP pathway in Rhizobium rosettiformans

Class: Isoprenoid biosynthesis. Proteins placed by automatic annotation (unreviewed entries).

Sub-pathway: isopentenyl diphosphate from 1-deoxy-D-xylulose 5-phosphate
Step 1 of 6: 1-deoxy-D-xylulose-5-phosphate reductoisomerase (EC 1.1.1.267). Genes: dxr (HNR26_001800, A0A7W8HPQ1)
  2-C-methyl-D-erythritol 4-phosphate + NADP(+) = 1-deoxy-D-xylulose 5-phosphate + NADPH + H(+) [RHEA:13717]
Step 3 of 6: 4-(cytidine 5'-diphospho)-2-C-methyl-D-erythritol kinase (EC 2.7.1.148). Genes: ispE (HNR26_000677, A0A7W8HM27)
  4-CDP-2-C-methyl-D-erythritol + ATP = 4-CDP-2-C-methyl-D-erythritol 2-phosphate + ADP + H(+) [RHEA:18437]
Step 4 of 6: 2-C-methyl-D-erythritol 2,4-cyclodiphosphate synthase (EC 4.6.1.12); 2-C-methyl-D-erythritol 4-phosphate cytidylyltransferase (EC 2.7.7.60). Genes: ispDF (HNR26_002452, A0A7W8HSB1)
  4-CDP-2-C-methyl-D-erythritol 2-phosphate = 2-C-methyl-D-erythritol 2,4-cyclic diphosphate + CMP [RHEA:23864]
  2-C-methyl-D-erythritol 4-phosphate + CTP + H(+) = 4-CDP-2-C-methyl-D-erythritol + diphosphate [RHEA:13429]
Step 5 of 6: (E)-4-hydroxy-3-methylbut-2-enyl-diphosphate synthase (flavodoxin) (EC 1.17.7.3). Genes: ispG (HNR26_001691, A0A7W8HPC7)
  (2E)-4-hydroxy-3-methylbut-2-enyl diphosphate + oxidized [flavodoxin] + H2O + 2 H(+) = 2-C-methyl-D-erythritol 2,4-cyclic diphosphate + reduced [flavodoxin] [RHEA:43604]
Step 6 of 6: 4-hydroxy-3-methylbut-2-enyl diphosphate reductase (EC 1.17.7.4). Genes: ispH (HNR26_000554, A0A7W8HLW5)
  isopentenyl diphosphate + 2 oxidized [2Fe-2S]-[ferredoxin] + H2O = (2E)-4-hydroxy-3-methylbut-2-enyl diphosphate + 2 reduced [2Fe-2S]-[ferredoxin] + 2 H(+) [RHEA:24488]
  dimethylallyl diphosphate + 2 oxidized [2Fe-2S]-[ferredoxin] + H2O = (2E)-4-hydroxy-3-methylbut-2-enyl diphosphate + 2 reduced [2Fe-2S]-[ferredoxin] + 2 H(+) [RHEA:24825]
